7,8-dihydroneopterin triphosphate biosynthesis in Pseudonocardia cypriaca

Class: Cofactor biosynthesis. Proteins placed by automatic annotation (unreviewed entries).

Sub-pathway: 7,8-dihydroneopterin triphosphate from GTP
Step 1 of 1: GTP cyclohydrolase I (EC 3.5.4.16). Genes: folE (FB388_1045, A0A543GC81)
  GTP + H2O = 7,8-dihydroneopterin 3'-triphosphate + formate + H(+) [RHEA:17473]
